Organism: Neotoma lepida. Proteins placed by automatic annotation (unreviewed entries).

Sub-pathway: sn-glycerol 3-phosphate from glycerol
Step 1 of 1: glycerol kinase (EC 2.7.1.30). Genes: A6R68_22460 (A0A1A6HZV7)
  glycerol + ATP = sn-glycerol 3-phosphate + ADP + H(+) [RHEA:21644]

Not placed at a step:
Other members. Genes: A6R68_03503 (A0A1A6GP35)

Pathway: glycerol degradation via glycerol kinase pathway (polyol metabolism) in Neotoma lepida.
